CMP-3-deoxy-D-manno-octulosonate biosynthesis in Algoriphagus kandeliae

Class: Nucleotide-sugar biosynthesis. Proteins placed by automatic annotation (unreviewed entries).

Sub-pathway: CMP-3-deoxy-D-manno-octulosonate from 3-deoxy-D-manno-octulosonate and CTP
Step 1 of 1: 3-deoxy-manno-octulosonate cytidylyltransferase (EC 2.7.7.38). Genes: kdsB (E4S40_09270, A0A4Y9QR03)
  3-deoxy-alpha-D-manno-oct-2-ulosonate + CTP = CMP-3-deoxy-beta-D-manno-octulosonate + diphosphate [RHEA:23448]
